FMN biosynthesis in Cryobacterium adonitolivorans

Class: Cofactor biosynthesis. Proteins placed by automatic annotation (unreviewed entries).

Sub-pathway: FMN from riboflavin (ATP route)
Step 1 of 1: riboflavin kinase (EC 2.7.1.26); FAD synthase (EC 2.7.7.2). Genes: E3O42_12830 (A0A4R8W597)
  riboflavin + ATP = FMN + ADP + H(+) [RHEA:14357]
  FMN + ATP + H(+) = FAD + diphosphate [RHEA:17237]
